Vesicle trafficking > multi-pathway trafficking regulation
Physcomitrium patens, MapMan bin assignment (MapMan store resource 542)

Identifier: 22.5
Parent bin: Vesicle trafficking
Child terms with annotated genes: Vesicle trafficking > multi-pathway trafficking regulation > clathrin coated vesicle (CCV) machinery (68); Vesicle trafficking > multi-pathway trafficking regulation > vesicle tethering (132); Vesicle trafficking > multi-pathway trafficking regulation > target membrane fusion (74)

Vesicle trafficking > multi-pathway trafficking regulation > clathrin coated vesicle (CCV) machinery (68):
- pp3c10_13900v3.1
- pp3c10_18980v3.1
- pp3c10_21630v3.1
- pp3c11_15000v3.1
- pp3c11_15050v3.1
- pp3c12_14810v3.1
- pp3c12_18560v3.1
- pp3c12_2376v3.1
- pp3c12_8940v3.1
- pp3c13_24530v3.1
- pp3c13_8800v3.1
- pp3c14_14670v3.1
- pp3c14_16610v3.1
- pp3c14_2460v3.1
- pp3c15_18470v3.1
- pp3c15_650v3.1
- pp3c15_9140v3.1
- pp3c17_2250v3.1
- pp3c17_4870v3.1
- pp3c17_6470v3.1
- pp3c18_11860v3.1
- pp3c18_18090v3.1
- pp3c18_20600v3.1
- pp3c18_3170v3.1
- pp3c19_3640v3.1
- pp3c19_4330v3.1
- pp3c1_14120v3.1
- pp3c1_18430v3.1
- pp3c1_19340v3.1
- pp3c1_29560v3.1
- pp3c1_36370v3.1
- pp3c1_37710v3.1
- pp3c1_8440v3.1
- pp3c20_2140v3.1
- pp3c20_21860v3.1
- pp3c23_17930v3.1
- pp3c23_5970v3.1
- pp3c23_6050v3.1
- pp3c24_12510v3.1
- pp3c25_4850v3.1
- pp3c26_15020v3.1
- pp3c26_15400v3.1
- pp3c26_230v3.1
- pp3c26_590v3.1
- pp3c27_2250v3.1
- pp3c2_12250v3.1
- pp3c2_17390v3.1
- pp3c2_18140v3.1
- pp3c2_20530v3.1
- pp3c2_21760v3.1
- pp3c2_27990v3.1
- pp3c2_2820v3.1
- pp3c2_32060v3.1
- pp3c2_3220v3.1
- pp3c3_22080v3.1
- pp3c4_27730v3.1
- pp3c5_28670v3.1
- pp3c6_20830v3.1
- pp3c6_9130v3.1
- pp3c7_10150v3.1
- pp3c7_10220v3.1
- pp3c7_1420v3.1
- pp3c7_15640v3.1
- pp3c8_13030v3.1
- pp3c8_13033v3.1
- pp3c9_1790v3.1
- pp3c9_26090v3.1
- pp3c9_6760v3.1

Vesicle trafficking > multi-pathway trafficking regulation > vesicle tethering (132):
- pp3c23_18370v3.1
- pp3c26_10860v3.1
- pp3c1_2510v3.1
- pp3c25_5560v3.1
- pp3c3_25940v3.1
- pp3c22_21520v3.1
- pp3c21_9230v3.1
- pp3c17_6480v3.1
- pp3c12_23510v3.1
- pp3c22_17080v3.1
- pp3c12_10880v3.1
- pp3c12_10830v3.1
- pp3c19_5060v3.1
- pp3c10_13820v3.1
- pp3c11_11200v3.1
- pp3c25_10040v3.1
- pp3c16_680v3.1
- pp3c8_8190v3.1
- pp3c1_21000v3.1
- pp3c16_6720v3.1
- pp3c3_4080v3.1
- pp3c25_7430v3.1
- pp3c17_2710v3.1
- pp3c5_10620v3.1
- pp3c20_6950v3.1
- pp3c16_8720v3.1
- pp3c18_4400v3.1
- pp3c4_25540v3.1
- pp3c16_7940v3.1
- pp3c12_5050v3.1
- pp3c13_19480v3.1
- pp3c2_5550v3.1
- pp3c3_27750v3.1
- pp3c16_17460v3.1
- pp3c3_30360v3.1
- pp3c14_15310v3.1
- pp3c27_4610v3.1
- pp3c12_25630v3.1
- pp3c1_26930v3.1
- pp3c9_25750v3.1
- pp3c14_3580v3.1
- pp3c6_16690v3.1
- pp3c2_19550v3.1
- pp3c24_5790v3.1
- pp3c21_16320v3.1
- pp3c9_10810v3.1
- pp3c23_19720v3.1
- pp3c7_20800v3.1
- pp3c9_21930v3.1
- pp3c8_10390v3.1
- pp3c2_10280v3.1
- pp3c2_16380v3.1
- pp3c16_17470v3.1
- pp3c13_19460v3.1
- pp3c3_27420v3.1
- pp3c20_14740v3.1
- pp3c19_14290v3.1
- pp3c5_21410v3.1
- pp3c6_28860v3.1
- pp3c16_12190v3.1
- pp3c6_8810v3.1
- pp3c10_14020v3.1
- pp3c3_5600v3.1
- pp3c5_10240v3.1
- pp3c1_39910v3.1
- pp3c19_14410v3.1
- pp3c3_18730v3.1
- pp3c14_1240v3.1
- pp3c2_30870v3.1
- pp3c25_710v3.1
- pp3c20_18210v3.1
- pp3c5_3390v3.1
- pp3c4_27380v3.1
- pp3c1_14920v3.1
- pp3c11_7740v3.1
- pp3c6_11710v3.1
- pp3c22_7010v3.1
- pp3c26_12060v3.1
- pp3c12_14500v3.1
- pp3c8_5750v3.1
- pp3c16_15440v3.1
- pp3c1_12070v3.1
- pp3c25_5430v3.1
- pp3c19_16850v3.1
- pp3c5_25800v3.1
- pp3c2_24890v3.1
- pp3c6_25240v3.1
- pp3c14_22730v3.1
- pp3c23_7840v3.1
- pp3c12_8140v3.1
- pp3c24_6830v3.1
- pp3c20_15610v3.1
- pp3c10_5300v3.1
- pp3c11_21180v3.1
- pp3c23_9770v3.1
- pp3c1_2270v3.1
- pp3c17_5740v3.1
- pp3c5_220v3.1
- pp3c10_5130v3.1
- pp3c21_14960v3.1
- pp3c5_16860v3.1
- pp3c24_4920v3.1
- pp3c11_18680v3.1
- pp3c4_15860v3.1
- pp3c1_32810v3.1
- pp3c1_28670v3.1
- pp3c13_19740v3.1
- pp3c14_15250v3.1
- pp3c10_9400v3.1
- pp3c3_20660v3.1
- pp3c17_22570v3.1
- pp3c1_10430v3.1
- pp3c10_190v3.1
- pp3c3_36800v3.1
- pp3c21_17130v3.1
- pp3c13_11070v3.1
- pp3c22_3810v3.1
- pp3c11_11290v3.1
- pp3c2_21590v3.1
- pp3c14_5890v3.1
- pp3c24_9710v3.1
- pp3c10_2770v3.1
- pp3c3_28160v3.1
- pp3c11_1230v3.1
- pp3c7_25690v3.1
- pp3c24_9700v3.1
- pp3c19_10170v3.1
- pp3c7_5040v3.1
- pp3c14_11420v3.1
- pp3c1_28210v3.1
- pp3c15_14510v3.1
- pp3c1_7170v3.1

Vesicle trafficking > multi-pathway trafficking regulation > target membrane fusion (74):
- pp3c10_2610v3.1
- pp3c10_9140v3.1
- pp3c11_11980v3.1
- pp3c11_4820v3.1
- pp3c11_5240v3.1
- pp3c12_11090v3.1
- pp3c12_18190v3.1
- pp3c12_22240v3.1
- pp3c13_17240v3.1
- pp3c13_7140v3.1
- pp3c13_8740v3.1
- pp3c14_10430v3.1
- pp3c14_11430v3.1
- pp3c14_26140v3.1
- pp3c14_7230v3.1
- pp3c15_360v3.1
- pp3c16_16980v3.1
- pp3c16_3280v3.1
- pp3c16_5350v3.1
- pp3c17_10260v3.1
- pp3c17_14090v3.1
- pp3c17_14710v3.1
- pp3c17_17260v3.1
- pp3c17_22240v3.1
- pp3c17_23220v3.1
- pp3c17_7490v3.1
- pp3c17_810v3.1
- pp3c18_14770v3.1
- pp3c18_17330v3.1
- pp3c18_21360v3.1
- pp3c19_4690v3.1
- pp3c1_23940v3.1
- pp3c1_23960v3.1
- pp3c1_24590v3.1
- pp3c1_26350v3.1
- pp3c1_30760v3.1
- pp3c1_32820v3.1
- pp3c1_4490v3.1
- pp3c1_6470v3.1
- pp3c20_6780v3.1
- pp3c22_5920v3.1
- pp3c23_4510v3.1
- pp3c24_6430v3.1
- pp3c24_8580v3.1
- pp3c24_8583v3.1
- pp3c24_9330v3.1
- pp3c26_1180v3.1
- pp3c26_15170v3.1
- pp3c27_2650v3.1
- pp3c27_3370v3.1
- pp3c2_16270v3.1
- pp3c2_19730v3.1
- pp3c2_2310v3.1
- pp3c2_35310v3.1
- pp3c2_7850v3.1
- pp3c2_9440v3.1
- pp3c3_11610v3.1
- pp3c3_13140v3.1
- pp3c3_23960v3.1
- pp3c3_31110v3.1
- pp3c4_11440v3.1
- pp3c4_13580v3.1
- pp3c4_27680v3.1
- pp3c4_32180v3.1
- pp3c6_23290v3.1
- pp3c6_24680v3.1
- pp3c6_25680v3.1
- pp3c7_10130v3.1
- pp3c7_13000v3.1
- pp3c7_22590v3.1
- pp3c7_23690v3.1
- pp3c8_14310v3.1
- pp3c9_1060v3.1
- pp3c9_13620v3.1
